Glycerophospholipid metabolism in Trebonia kvetii

Class: Membrane lipid metabolism. Proteins placed by automatic annotation (unreviewed entries).

Member: glycerol-3-phosphate dehydrogenase [NAD(P)(+)] (EC 1.1.1.94); glycerol-3-phosphate dehydrogenase (NAD(+)) (EC 1.1.1.8). Genes: gpsA (EAS64_03320, A0A6P2C811)
  sn-glycerol 3-phosphate + NAD(+) = dihydroxyacetone phosphate + NADH + H(+) [RHEA:11092]
  sn-glycerol 3-phosphate + NADP(+) = dihydroxyacetone phosphate + NADPH + H(+) [RHEA:11096]
